Organism: Epibacterium ulvae. Proteins placed by automatic annotation (unreviewed entries).

Member: dTDP-4-dehydrorhamnose 3,5-epimerase (EC 5.1.3.13). Genes: SAMN04488118_11356 (A0A1G5RDM6)
  dTDP-4-dehydro-6-deoxy-alpha-D-glucose = dTDP-4-dehydro-beta-L-rhamnose [RHEA:16969]
Member: dTDP-4-dehydrorhamnose reductase (EC 1.1.1.133). Genes: SAMN04488118_11374 (A0A1G5RDQ4)
  dTDP-beta-L-rhamnose + NADP(+) = dTDP-4-dehydro-beta-L-rhamnose + NADPH + H(+) [RHEA:21796]

Pathway: dTDP-L-rhamnose biosynthesis (carbohydrate biosynthesis) in Epibacterium ulvae.
